Organism: Conidiobolus coronatus NRRL 28638. Proteins placed by automatic annotation (unreviewed entries).

Member: very-long-chain (3R)-3-hydroxyacyl-CoA dehydratase (EC 4.2.1.134). Genes: CONCODRAFT_77196 (A0A137PFV2)
  a very-long-chain (3R)-3-hydroxyacyl-CoA = a very-long-chain (2E)-enoyl-CoA + H2O [RHEA:45812]
Other members. Genes: CONCODRAFT_49877 (A0A137P5E7)

Pathway: fatty acid biosynthesis (lipid metabolism) in Conidiobolus coronatus NRRL 28638.
